L-arginine degradation via ADI pathway in Marinobacter lutaoensis

Class: Amino-acid degradation. Proteins placed by automatic annotation (unreviewed entries).

Sub-pathway: carbamoyl phosphate from L-arginine
Step 1 of 2: arginine deiminase (EC 3.5.3.6). Genes: arcA (BTO32_05650, A0A1V2DVQ4)
  L-arginine + H2O = L-citrulline + NH4(+) [RHEA:19597]
